Nucleotide Salvage Pathway in Massilimaliae massiliensis Marseille P2963
Subsystem of EMBL GEMs Massilimaliae massiliensis Marseille P2963, a genome-scale metabolic model of Massilimaliae massiliensis Marseille P2963. It holds 84 reactions and 40 genes.
The model file names no subsystems; reactions are grouped by the subsystem or pathway that their identifiers have in BiGG, VMH, KEGG or MetaCyc, so a group may be only a fragment of its pathway.

- AMP + ATP <=> 2 ADP in the cytosol. Adenylate kinase (EC 2.7.4.3), encoded by WP_077532646.1.
- AMP + GTP <=> ADP + GDP in the cytosol. Adentylate kinase (GTP) (EC 2.7.4.4), encoded by WP_077532646.1.
- ATP => CAMP + Diphosphate in the cytosol. Adenylate cyclase (EC 4.6.1.1), no gene assigned.
- CAMP + H2O => AMP + H+ in the cytosol. 3',5'-cyclic-nucleotide phosphodiesterase (EC 3.1.4.53), encoded by WP_077532540.1 or WP_077532687.1.
- Adenosine + ATP => ADP + AMP + H+ in the cytosol. Adenosine kinase (EC 2.7.1.74), encoded by WP_077532646.1.
- ADPribose + H2O => AMP + 2 H+ + Alpha-D-Ribose 5-phosphate in the cytosol. ADPribose diphosphatase (EC 3.6.1.13), encoded by WP_077533036.1 or WP_077533431.1.
- ATP + H+ + H2O => ITP + Ammonium in the cytosol. ATP amine hydrolysis (spontaneous) (EC 3.5.4.18), spontaneous (no gene).
- AMP + ITP <=> ADP + IDP in the cytosol. Adentylate kinase (ITP), encoded by WP_077532646.1.
- H2O + ITP => H+ + IDP + Phosphate in the cytosol. Nucleoside-triphosphatase (ITP) (EC 3.6.1.5), encoded by WP_077533529.1.
- H2O + ITP => H+ + IMP + Diphosphate in the cytosol. Nucleoside triphosphate pyrophosphorylase (itp) (EC 3.6.1.8), encoded by WP_077534475.1 or WP_077534507.1.
- H2O + IMP => Inosine + Phosphate in the cytosol. 5'-nucleotidase (IMP) (EC 3.1.3.5), no gene assigned.
- H2O + Inosine => Hypoxanthine + D-Ribose in the cytosol. Inosine hydrolase (EC 3.2.2.8), encoded by WP_077532380.1 or WP_077533219.1.
- Hypoxanthine + 5-Phospho-alpha-D-ribose 1-diphosphate => IMP + Diphosphate in the cytosol. Hypoxanthine phosphoribosyltransferase (Hypoxanthine) (EC 2.4.2.8), encoded by WP_077533105.1.
- Inosine + Phosphate <=> Hypoxanthine + Alpha-D-Ribose 1-phosphate in the cytosol. Purine-nucleoside phosphorylase (Inosine) (EC 2.4.2.15), encoded by WP_077532768.1.
- Deoxyinosine + Phosphate <=> 2-Deoxy-D-ribose 1-phosphate + Hypoxanthine in the cytosol. Purine-nucleoside phosphorylase (Deoxyinosine) (EC 2.4.2.4), encoded by WP_077532768.1.
- Deoxyuridine + Phosphate <=> 2-Deoxy-D-ribose 1-phosphate + Uracil in the cytosol. Deoxyuridine phosphorylase (EC 2.4.2.4), encoded by WP_077532367.1 or WP_077532768.1.
- Deoxyadenosine + Phosphate <=> 2-Deoxy-D-ribose 1-phosphate + Adenine in the cytosol. Purine-nucleoside phosphorylase (Deoxyadenosine) (EC 2.4.2.1), encoded by WP_077532768.1.
- Deoxyguanosine + Phosphate <=> 2-Deoxy-D-ribose 1-phosphate + Guanine in the cytosol. Purine-nucleoside phosphorylase (Deoxyguanosine) (EC 2.4.2.4), encoded by WP_077532768.1.
- Phosphate + Thymidine <=> 2-Deoxy-D-ribose 1-phosphate + Thymine in the cytosol. Thymidine phosphorylase (EC 2.4.2.4), encoded by WP_077532367.1.
- Guanine + 5-Phospho-alpha-D-ribose 1-diphosphate => GMP + Diphosphate in the cytosol. Guanine phosphoribosyltransferase (EC 2.4.2.8), encoded by WP_077533105.1 or WP_077534280.1.
- ATP + GMP <=> ADP + GDP in the cytosol. Guanylate kinase (GMP:ATP) (EC 2.7.4.8), encoded by WP_077533521.1.
- Guanosine + Phosphate <=> Guanine + Alpha-D-Ribose 1-phosphate in the cytosol. Purine-nucleoside phosphorylase (Guanosine) (EC 2.4.2.15), encoded by WP_077532768.1.
- Adenosine + Phosphate <=> Adenine + Alpha-D-Ribose 1-phosphate in the cytosol. Purine-nucleoside phosphorylase (Adenosine) (EC 2.4.2.1), encoded by WP_077532768.1.
- Adenine + H+ + H2O => Hypoxanthine + Ammonium in the cytosol. Adenine deaminase (EC 3.5.4.2), encoded by WP_077534553.1.
- Adenine + 5-Phospho-alpha-D-ribose 1-diphosphate => AMP + Diphosphate in the cytosol. Adenine phosphoribosyltransferase (EC 2.4.2.8), encoded by WP_077534280.1.
- Phosphate + Xanthosine <=> Alpha-D-Ribose 1-phosphate + Xanthine in the cytosol. Purine-nucleoside phosphorylase (Xanthosine) (EC 2.4.2.1), encoded by WP_077532768.1.
- Phosphate + Uridine <=> Alpha-D-Ribose 1-phosphate + Uracil in the cytosol. Pyrimidine-nucleoside phosphorylase (uracil) (EC 2.4.2.3), encoded by WP_077532367.1.
- 5-Phospho-alpha-D-ribose 1-diphosphate + Uracil => Diphosphate + UMP in the cytosol. Uracil phosphoribosyltransferase (EC 2.4.2.9), encoded by WP_077533243.1 or WP_077533627.1.
- ATP + UMP <=> ADP + UDP in the cytosol. UMP kinase (EC 2.7.4.4), encoded by WP_077534285.1 or WP_077534709.1.
- Cytidine + H+ + H2O => Ammonium + Uridine in the cytosol. Cytidine deaminase (EC 3.5.4.5), encoded by WP_077533532.1.
- ATP + Uridine => ADP + H+ + UMP in the cytosol. Uridine kinase  ATPUridine (EC 2.7.1.48), encoded by WP_077533355.1.
- GTP + Uridine => GDP + H+ + UMP in the cytosol. Uridine kinase (GTP:Uridine) (EC 2.7.1.48), encoded by WP_077533355.1.
- Cytidine + GTP => CMP + GDP + H+ in the cytosol. Cytidine kinase (GTP) (EC 2.7.1.48), encoded by WP_077533355.1.
- ATP + CMP <=> ADP + CDP in the cytosol. Cytidylate kinase (CMP) (EC 2.7.4.25), encoded by WP_077534709.1.
- ATP + CDP <=> ADP + CTP in the cytosol. Nucleoside-diphosphate kinase (ATP:CDP) (EC 2.7.4.6), encoded by WP_077532246.1 or WP_077532646.1.
- CTP + H2O => CDP + H+ + Phosphate in the cytosol. Nucleoside-triphosphatase (CTP) (EC 3.6.1.5), encoded by WP_077533529.1.
- CDP + Reduced thioredoxin => DCDP + H2O + Oxidized thioredoxin in the cytosol. Ribonucleoside-diphosphate reductase (CDP) (EC 1.17.4.1), encoded by WP_077533725.1 or WP_077534819.1.
- ATP + DCMP <=> ADP + DCDP in the cytosol. Cytidylate kinase (dCMP) (EC 2.7.4.25), encoded by WP_077534709.1.
- ATP + DCDP <=> ADP + DCTP in the cytosol. Nucleoside-diphosphate kinase (ATP:dCDP) (EC 2.7.4.6), encoded by WP_077532246.1 or WP_077532646.1.
- DCTP + H2O => DCMP + H+ + Diphosphate in the cytosol. Nucleoside triphosphate pyrophosphorylase (dctp) (EC 3.6.1.65), encoded by WP_077534244.1 or WP_077534475.1.
- DCMP + H2O => Deoxycytidine + Phosphate in the cytosol. 5'-nucleotidase (dCMP) (EC 3.1.3.89), encoded by WP_077534309.1.
- Deoxycytidine + H+ + H2O => Deoxyuridine + Ammonium in the cytosol. Deoxycytidine deaminase (EC 3.5.4.5), encoded by WP_077533532.1.
- ATP + Deoxyuridine => ADP + DUMP + H+ in the cytosol. Deoxyuridine kinase (ATP:Deoxyuridine) (EC 2.7.1.21), no gene assigned.
- DUMP + H2O => Deoxyuridine + Phosphate in the cytosol. 5'-nucleotidase (dUMP) (EC 3.1.3.89), encoded by WP_077534309.1.
- ATP + DUMP <=> ADP + DUDP in the cytosol. Uridylate kinase (dUMP) (EC 2.7.4.9), encoded by WP_077534285.1 or WP_077534709.1.
- ATP + DUDP <=> ADP + DUTP in the cytosol. Nucleoside-diphosphate kinase (ATP:dUDP) (EC 2.7.4.6), encoded by WP_077532246.1 or WP_077532646.1.
- DUTP + H2O => DUMP + H+ + Diphosphate in the cytosol. DUTP diphosphatase (EC 3.6.1.23), encoded by WP_077534256.1.
- CTP + H2O => CMP + H+ + Diphosphate in the cytosol. Nucleoside triphosphate pyrophosphorylase (ctp) (EC 3.6.1.8), encoded by WP_077534244.1 or WP_077534475.1.
- CTP + Reduced thioredoxin => DCTP + H2O + Oxidized thioredoxin in the cytosol. Ribonucleoside triphosphate reductase  CTP (EC 1.17.4.2), encoded by WP_077532332.1 or WP_077532931.1.
- 2 GTP => 2 Diphosphate + Cyclic diguanosine monophosphate in the cytosol. Diguanylate cyclase, encoded by WP_077532605.1 or WP_077533176.1 or WP_077533576.1 or WP_077533578.1 or WP_077533581.1 or WP_077534555.1.
- GTP + H+ + H2O => Ammonium + XTP in the cytosol. GTP amine hydrolysis (spontaneous), spontaneous (no gene).
- H2O + XTP => H+ + Diphosphate + Xanthosine 5'-phosphate in the cytosol. Nucleoside triphosphate pyrophosphorylase (xtp) (EC 3.6.1.66), encoded by WP_077534507.1.
- H2O + 5-Phosphoguanylyl(3->5)guanosine => 2 GMP + H+ in the cytosol. Linear diguanylate phosphodiesterase, no gene assigned.
- ATP + GDP <=> ADP + GTP in the cytosol. Nucleoside-diphosphate kinase (ATP:GDP) (EC 2.7.4.6), encoded by WP_077532246.1 or WP_077532646.1.
- ATP + UDP <=> ADP + UTP in the cytosol. Nucleoside-diphosphate kinase (ATP:UDP) (EC 2.7.4.6), encoded by WP_077532246.1 or WP_077532646.1.
- H2O + UTP => H+ + Diphosphate + UMP in the cytosol. Nucleoside triphosphate pyrophosphorylase (utp) (EC 3.6.1.8), encoded by WP_077534475.1.
- Reduced thioredoxin + UTP => DUTP + H2O + Oxidized thioredoxin in the cytosol. Ribonucleoside triphosphate reductase  UTP (EC 1.17.4.2), encoded by WP_077532332.1 or WP_077532931.1.
- ATP + H+ + Nicotinate D-ribonucleotide <=> Deamino-NAD+ + Diphosphate in the cytosol. Nicotinate-nucleotide adenylyltransferase (EC 2.7.7.18), encoded by WP_077534503.1.
- GTP + H2O => GDP + H+ + Phosphate in the cytosol. Nucleoside-triphosphatase (GTP) (EC 3.6.5.6), encoded by WP_077533529.1.
- GTP + H2O => GMP + H+ + Diphosphate in the cytosol. Nucleoside triphosphate pyrophosphorylase (gtp) (EC 3.6.1.8), encoded by WP_077534475.1.
- ATP + H2O => AMP + H+ + Diphosphate in the cytosol. Nucleoside triphosphate pyrophosphorylase (atp) (EC 3.6.1.8), encoded by WP_077534475.1.
- ADP + Reduced thioredoxin => DADP + H2O + Oxidized thioredoxin in the cytosol. Ribonucleoside-diphosphate reductase (ADP) (EC 1.17.4.1), encoded by WP_077533725.1 or WP_077534819.1.
- ATP + DAMP <=> ADP + DADP in the cytosol. Deoxyadenylate kinase (EC 2.7.4.3), encoded by WP_077532278.1 or WP_077532646.1.
- ATP + DADP <=> ADP + DATP in the cytosol. Nucleoside-diphosphate kinase (ATP:dADP) (EC 2.7.4.6), encoded by WP_077532246.1 or WP_077532646.1.
- DATP + H+ + H2O => DITP + Ammonium in the cytosol. DATP amine hydrolysis (spontaneous), spontaneous (no gene).
- DITP + H2O => DIMP + H+ + Diphosphate in the cytosol. Nucleoside triphosphate pyrophosphorylase (ditp) (EC 3.6.1.66), encoded by WP_077534475.1 or WP_077534507.1.
- DIMP + H2O => Deoxyinosine + Phosphate in the cytosol. 5'-nucleotidase (dIMP), encoded by WP_077534309.1.
- DATP + H2O => DAMP + H+ + Diphosphate in the cytosol. Nucleoside triphosphate pyrophosphorylase (datp) (EC 3.6.1.19), encoded by WP_077534475.1.
- DAMP + H2O => Deoxyadenosine + Phosphate in the cytosol. 5'-nucleotidase (dAMP) (EC 3.1.3.89), encoded by WP_077534309.1.
- GDP + Reduced thioredoxin => DGDP + H2O + Oxidized thioredoxin in the cytosol. Ribonucleoside-diphosphate reductase (GDP) (EC 1.17.4.1), encoded by WP_077533725.1 or WP_077534819.1.
- ATP + DGMP <=> ADP + DGDP in the cytosol. Deoxyguanylate kinase (dGMP:ATP) (EC 2.7.4.8), encoded by WP_077533521.1.
- ATP + DGDP <=> ADP + DGTP in the cytosol. Nucleoside-diphosphate kinase (ATP:dGDP) (EC 2.7.4.6), encoded by WP_077532246.1 or WP_077532646.1.
- DGTP + H2O => DGMP + H+ + Diphosphate in the cytosol. Nucleoside triphosphate pyrophosphorylase (dgtp) (EC 3.6.1.19), encoded by WP_077534475.1.
- DGMP + H2O => Deoxyguanosine + Phosphate in the cytosol. 5'-nucleotidase (dGMP) (EC 3.1.3.89), encoded by WP_077534309.1.
- DGTP + H2O => Deoxyguanosine + Inorganic triphosphate in the cytosol. Nucleoside triphosphate tripolyhydrolase (EC 3.1.5.1), encoded by WP_077533985.1.
- Reduced thioredoxin + UDP => DUDP + H2O + Oxidized thioredoxin in the cytosol. Ribonucleoside-diphosphate reductase (UDP) (EC 1.17.4.1), encoded by WP_077533725.1 or WP_077534819.1.
- ATP + Reduced thioredoxin => DATP + H2O + Oxidized thioredoxin in the cytosol. Ribonucleoside triphosphate reductase  ATP (EC 1.17.4.2), encoded by WP_077532332.1 or WP_077532931.1.
- GTP + Reduced thioredoxin => DGTP + H2O + Oxidized thioredoxin in the cytosol. Ribonucleoside triphosphate reductase  GTP (EC 1.17.4.2), encoded by WP_077532332.1 or WP_077532931.1.
- H2O + Xanthosine => D-Ribose + Xanthine in the cytosol. Xanthosine hydrolase (EC 3.2.2.1), encoded by WP_077532380.1 or WP_077533219.1.
- ATP + DTMP <=> ADP + DTDP in the cytosol. DTMP kinase (EC 2.7.4.9), encoded by WP_077533686.1.
- ATP + DTDP <=> ADP + DTTP in the cytosol. Nucleoside-diphosphate kinase (ATP:dTDP) (EC 2.7.4.6), encoded by WP_077532246.1 or WP_077532646.1.
- DTTP + H2O => DTMP + H+ + Diphosphate in the cytosol. Nucleoside triphosphate pyrophosphorylase (dttp) (EC 3.6.1.19), encoded by WP_077534475.1.
- DTMP + H2O => Phosphate + Thymidine in the cytosol. 5'-nucleotidase (dTMP) (EC 3.1.3.89), encoded by WP_077534309.1.
- ATP + Thymidine => ADP + DTMP + H+ in the cytosol. Thymidine kinase (ATP:thymidine) (EC 2.7.1.21), no gene assigned.

Genes: WP_077534553.1, WP_077532646.1, WP_077533036.1, WP_077533431.1, WP_077534280.1, WP_077533532.1, WP_077533355.1, WP_077534709.1, WP_077532278.1, WP_077533521.1, WP_077532605.1, WP_077533176.1, WP_077533576.1, WP_077533578.1, WP_077533581.1, WP_077534555.1, WP_077533686.1, WP_077532367.1, WP_077532768.1, WP_077534256.1, WP_077533105.1, WP_077532380.1, WP_077533219.1, WP_077532246.1, WP_077534503.1, WP_077534309.1, WP_077533529.1, WP_077534475.1, WP_077534507.1, WP_077534244.1, WP_077533985.1, WP_077532540.1, WP_077532687.1, WP_077533725.1, WP_077534819.1, WP_077532332.1, WP_077532931.1, WP_077534285.1, WP_077533243.1, WP_077533627.1